Hydrogen sulfide biosynthesis in Sphingomonas panacisoli

Class: Sulfur metabolism. Proteins placed by automatic annotation (unreviewed entries).

Sub-pathway: sulfite from sulfate
Step 1 of 3: sulfate adenylyltransferase (EC 2.7.7.4). Genes: cysD (FPZ24_09180, A0A5B8LJ68)
  sulfate + ATP + H(+) = adenosine 5'-phosphosulfate + diphosphate [RHEA:18133]
Step 1 of 3: sulfate adenylyltransferase (EC 2.7.7.4); adenylyl-sulfate kinase (EC 2.7.1.25). Genes: cysN (FPZ24_09185, A0A5B8LHR1)
  sulfate + ATP + H(+) = adenosine 5'-phosphosulfate + diphosphate [RHEA:18133]
  adenosine 5'-phosphosulfate + ATP = 3'-phosphoadenylyl sulfate + ADP + H(+) [RHEA:24152]
